Organism: Zea mays CML247
Source: MaizeGDB_E2P2_CML247 E2P2 pathway table (computationally predicted pathway/genome database)

Steps:
1. 2 H+ + urea + H2O => 2 ammonium + CO2 (EC 3.5.1.5)
   enzyme: urease, encoded by Zm00023ab004640, Zm00023ab004650, Zm00023ab121300, Zm00023ab166580

Genes (4): Zm00023ab004640, Zm00023ab004650, Zm00023ab121300, Zm00023ab166580

This is the pathway urea degradation II

Identifier: PWY-5704
Pathway class: Urea Degradation
Evidence in the reference record: computational

Summary (from the reference record of this pathway):
Many organisms possess enzymes for the transformation of urea into ammonia and CO2. and urea carboxylase, respectively. urease catalyzes the ATP independent cleavage of the amide bonds of urea, forming ammonia and CO2 in a single step. Ureases have been described in plants, fungi, and bacteria, and have been extensively characterized. This enzyme is nickel dependent, and a number of accessory proteins are necessary for formation of the active enzyme [PMID 12896998, 17205208]. The enzyme is particularly important for the human pathogen Helicobacter pylori, which uses ammonia production by urease for raising the pH in its microenvironment, as well as for controlling the pH homeostasis within the cell [PMID 17464061]. In that organism, urease accounts for 10–15% of the total protein content of the cell [PMID 9155571]. The other route of urea conversion, catalyzed by urea carboxylase, has been reported for yeast, algae [PMID 5679987, 4556303, 6753831] and some bacteria [PMID 15090492]. It is described in urea degradation I.
